One subsystem of 754.3 (emmamglass/Bacterial_Pathogens_GENRE_Database), a genome-scale metabolic model of Pasteurella dagmatis: 18 reactions and 18 genes.
The model file names no subsystems; reactions are grouped by the subsystem or pathway that their identifiers have in BiGG, VMH, KEGG or MetaCyc, so a group may be only a fragment of its pathway.
Identifiers like ppud:DW66_4891 are KEGG genes, often of other species, which seem to stand in for this genome's matching genes.

reaction | equation | compartment | EC | gene rule | PMID
CTP:phosphatidate cytidyltransferase | CTP + 1,2-diacyl-sn-glycerol 3-phosphate ⇌ CDP-diacylglycerol + PPi | cytosol | 2.7.7.41 | pdag:4362423_01386 or pdag:4362423_01398 or ppud:DW66_4891 | -
CDPdiacylglycerol:sn-glycerol-3-phosphate 3-phosphatidyltransferase | Glycerol-3-phosphate + CDP-diacylglycerol ⇌ CMP + H+ + Phosphatidylglycerophosphate | cytosol | 2.7.8.5 | pdag:4362423_01050 or pdag:4362423_01388 | -
Phosphatidylglycerophosphate phosphohydrolase | Phosphatidylglycerophosphate + H2O ⇌ Phosphate + Phosphatidylglycerol | cytosol | 3.1.3.27 | pdag:4362423_00634 or pdag:4362423_00990 | -
cardiolipin synthase | 2 Phosphatidylglycerol ⇌ Cardiolipin + Glycerol | cytosol | 2.7.8.- | xph:XppCFBP6546_13635 | -
Phsophatidyl-L-serine carboxy-lyase | ps_BS + H+ ⇌ Phosphatidylethanolamine + CO2 | cytosol | 4.1.1.65 | lwl:FHG68_12300 or lmay:DPV73_12325 or pdag:4362423_00057 | -
Phosphatidylethanolamine 2-acylhydrolase | H2O + Phosphatidylethanolamine ⇌ L-2-Lysophosphatidylethanolamine + Carboxylic acid + H+ | cytosol | 3.1.1.4 | pdag:4362423_01446 | -
Phosphatidylserine 1-acylhydrolase | H2O + ps_BS ⇌ 2-Acyl-sn-glycero-3-phosphoserine + Carboxylic acid + H+ | cytosol | 3.1.1.32 | pdag:4362423_01446 | -
Phosphatidylethanolamine 1-acylhydrolase | H2O + Phosphatidylethanolamine ⇌ L-1-Lysophosphatidylethanolamine + Carboxylic acid + H+ | cytosol | 3.1.1.32 | pdag:4362423_01446 | -
S-Adenosyl-L-methionine:phosphatidylethanolamine N-methyltransferase | S-Adenosyl-L-methionine + Phosphatidylethanolamine ⇌ Phosphatidyl-N-methylethanolamine + S-Adenosyl-homocysteine + H+ | cytosol | 2.1.1.17 | mox:DAMO_1446 | -
S-Adenosyl-L-Methionine:Phosphatidyl-N-Dimethylethanolamine N-Methyltransferase | Phosphatidyl-N-dimethylethanolamine + S-Adenosyl-L-methionine ⇌ S-Adenosyl-homocysteine + H+ + Lecithin | cytosol | 2.1.1.71 | mox:DAMO_1446 | -
Phosphatidyl-N-Methylethanolamine N-Methyltransferase | S-Adenosyl-L-methionine + Phosphatidyl-N-methylethanolamine ⇌ S-Adenosyl-homocysteine + H+ + Phosphatidyl-N-dimethylethanolamine | cytosol | 2.1.1.71 | mox:DAMO_1446 | -
Phosphatidylcholine 2-acylhydrolase | H2O + Lecithin ⇌ Fatty acid + H+ + 2-Lysolecithin | cytosol | 3.1.1.4 | pdag:4362423_01446 | -
Phosphatidylcholine 1-acylhydrolase | H2O + Lecithin ⇌ 3-Lysolecithin + H+ + Fatty acid | cytosol | 3.1.1.32 | pdag:4362423_01446 | -
Glycerophosphodiester phosphodiesterase (Glycerophosphoethanolamine) | Glycerophosphoethanolamine + H2O → Aminoethanol + H+ + Glycerol-3-phosphate | cytosol | 3.1.4.2, 3.1.4.46 | pdag:4362423_01787 | -
RXN-6841 | FAD + Glycerol-3-phosphate ⇌ Glycerone-phosphate + FADH2 | cytosol | 1.1.5.3, 1.1.99.5 | pdag:4362423_01792 or pdag:4362423_01791 or pdag:4362423_01790 | -
1.1.1.8-RXN | NAD + Glycerol-3-phosphate ⇌ NADH + H+ + Glycerone-phosphate | cytosol | 1.1.1.8, 1.1.1.94 | pdag:4362423_01745 | -
Glycerol-3-Phosphate Dehydrogenase (Nad(P)+)-(Nadp) | NADP + Glycerol-3-phosphate ⇌ NADPH + H+ + Glycerone-phosphate | cytosol | 1.1.1.94 | pdag:4362423_01745 | -
Sn-Glycero-3-Phosphocholine Glycerophosphohydrolase | Glycerophosphocholine + H2O → Choline + H+ + Glycerol-3-phosphate | cytosol | 3.1.4.2, 3.1.4.46 | pdag:4362423_01787 | -

Subsystem: Glycerophospholipid metabolism